Isoprenoid biosynthesis in Terrisporobacter hibernicus MCA3

Genome GCF_020809405.1 (Clostridia); 11 of 18 orthologous groups present.

- GpsA, Glycerol-3-phosphate dehydrogenase (COG0240; EC 1.1.1.94): JW646_RS04930 (WP_228416802.1, 365 aa), JW646_RS14175 (WP_074915209.1, 340 aa)
- DAK1, Dihydroxyacetone kinase (COG2376; EC 2.7.1.29;EC 2.7.1.121): JW646_RS17525 (WP_228415839.1, 583 aa)
- GldA, Glycerol dehydrogenase (COG0371; EC 1.1.1.6): JW646_RS17520 (WP_228415838.1, 376 aa)
- LldD, Isopentenyl-diphosphate delta-isomerase (COG1304; EC 5.3.3.2): JW646_RS14825 (WP_228415546.1, 338 aa)
- Dxr, 1-deoxy-D-xylulose 5-phosphate reductoisomerase (COG0743; EC 1.1.1.267): JW646_RS02515 (WP_228416470.1, 383 aa)
- IspA, Geranylgeranyl pyrophosphate synthase (COG0142; EC 2.5.1.10): JW646_RS14525 (WP_074915335.1, 295 aa)
- IspD, 2-C-methyl-D-erythritol 4-phosphate cytidylyltransferase (COG1211; EC 2.7.7.60): JW646_RS04330 (WP_228416721.1, 239 aa), JW646_RS08920 (WP_228417300.1, 226 aa), JW646_RS10250 (WP_148558462.1, 245 aa)
- IspE, 4-diphosphocytidyl-2-C-methyl-D-erythritol 2-phosphate synthase (COG1947; EC 2.7.1.148): JW646_RS09740 (WP_228417337.1, 293 aa)
- IspF, 2-C-methyl-D-erythritol 2,4-cyclodiphosphate synthase (COG0245; EC 4.6.1.12): JW646_RS08915 (WP_228417299.1, 157 aa)
- IspG, 4-hydroxy-3-methylbut-2-enyl diphosphate synthase IspG/GcpE (COG0821; EC 1.17.7.1;EC 1.17.7.3): JW646_RS02505 (WP_228108737.1, 353 aa)
- IspH, 4-Hydroxy-3-methylbut-2-enyl diphosphate reductase IspH (COG0761; EC 1.17.7.4): JW646_RS18810 (WP_228415996.1, 280 aa)
Not found in this genome: GlpA (COG0578), PksG (COG3425), HMG1 (COG1257), ERG12 (COG1577), ERG8 (COG3890), MVD1 (COG3407), Idi (COG1443)
